Thiamine metabolism in Clostridium papyrosolvens DSM 2782
Subsystem of AGORA2 Clostridium papyrosolvens DSM 2782, a genome-scale metabolic model of Clostridium papyrosolvens DSM 2782, version 2.01. It holds 8 reactions and 13 genes.

- 5-amino-1-(5-phospho-D-ribosyl)imidazole + Water => 4-Amino-5-hydroxymethyl-2-methylpyrimidine + glycolaldehyde + 0.5 O2 + hydrogenphosphate in the cytosol. 4-amino-5-hydroxymethyl-2-methylpyrimidine synthetase, encoded by CPAP_RS04975.
- 4-Amino-5-hydroxymethyl-2-methylpyrimidine + ATP => 4-Amino-2-methyl-5-phosphomethylpyrimidine + ADP + proton in the cytosol. hydroxymethylpyrimidine kinase (ATP) (EC 2.7.1.49), encoded by CPAP_RS04970.
- 4-Amino-2-methyl-5-phosphomethylpyrimidine + ATP => 2-Methyl-4-amino-5-hydroxymethylpyrimidine diphosphate + ADP in the cytosol. phosphomethylpyrimidine kinase (EC 2.7.4.7), encoded by CPAP_RS04970.
- 2-Methyl-4-amino-5-hydroxymethylpyrimidine diphosphate + 4-Methyl-5-(2-phosphoethyl)-thiazole + proton => Diphosphate + Thiamin monophosphate in the cytosol. thiamine-phosphate diphosphorylase (EC 2.5.1.3), encoded by CPAP_RS21480 or CPAP_RS04985.
- 5-amino-1-(5-phospho-D-ribosyl)imidazole + Water + Nicotinamide adenine dinucleotide => 4-Amino-2-methyl-5-phosphomethylpyrimidine + 2 Formate + 3 proton + Nicotinamide adenine dinucleotide - reduced in the cytosol. 4-amino-2-methyl-5-phosphomethylpyrimidine synthetase, no gene assigned.
- 4-Methyl-5-(2-hydroxyethyl)-thiazole + ATP => 4-Methyl-5-(2-phosphoethyl)-thiazole + ADP + proton in the cytosol. hydroxyethylthiazole kinase (EC 2.7.1.50), encoded by CPAP_RS04980.
- ATP + L-cysteine + 1-deoxy-D-xylulose 5-phosphate + L-tyrosine => 4-Hydroxy-benzyl alcohol + 4-Methyl-5-(2-phosphoethyl)-thiazole + L-alanine + AMP + Carbon dioxide + Water + proton + Diphosphate in the cytosol. thiazole phosphate synthesis, encoded by unknown genes and (CPAP_RS05695 or CPAP_RS00220 or CPAP_RS01385 or CPAP_RS03165 or CPAP_RS05370) and CPAP_RS00880 and unknown gene and CPAP_RS00885.
- ATP + Thiamin => AMP + proton + Thiamine diphosphate in the cytosol. Thiamin Pyrophosphokinase (Ec 2.7.6.2), encoded by CPAP_RS11665.

Genes: CPAP_RS04975, CPAP_RS04980, CPAP_RS04970, CPAP_RS05695, CPAP_RS00220, CPAP_RS01385, CPAP_RS03165, CPAP_RS05370, CPAP_RS00880, CPAP_RS00885, CPAP_RS11665, CPAP_RS21480, CPAP_RS04985